Organism: Rattus norvegicus (translated from human by orthology)
Modification: phosphorylation

Substrates and sites (the sources may list a subunit or partner of the modifying enzyme):
Mapk1: Thr183 [SIGNOR; PMID 11971971]; Tyr185 [SIGNOR; PMID 11971971]
Mapk3: Thr203 [SIGNOR; PMID 1411546]; Tyr205 [SIGNOR; PMID 1411546]

Enzyme: Map2k2
Protein name: Dual specificity mitogen-activated protein kinase kinase 2